Pathway: Th17 cell differentiation - Petaurus breviceps papuanus (sugar glider)
KEGG pathway pbrv04659
Organism: Petaurus breviceps papuanus (sugar glider) (Eukaryotes > Animals > Mammals > other Metatheria)
The steps and any description are KEGG's general ones. This genome's genes are matched to them by orthology.
Class: Organismal Systems > Immune system

## Interactions and regulation (reference wiring, genes placed by orthology)
- Key: -> activation, -| inhibition, => induced expression, =| repressed expression, --- binding, -+- dissociation, ..> indirect effect, -/- lost interaction, ... state change.
- IL1B -> IL1RAP/138171194 [IL1R1]
- IL1RAP/138171194 [IL1R1] -> MAPK14 group (MAPK14, MAPK13, MAPK11, MAPK12); MTOR (indirect effect)
- MTOR => IRF4/138150451 [IRF4]; RORC; RORA (indirect effect)
- MAPK14 group => IRF4/138150451 [IRF4]; RORC; RORA (indirect effect)
- TGFB1 -> TGFBR1/TGFBR2
- TGFBR1/TGFBR2 -> SMAD2/SMAD3/SMAD4
- SMAD2/SMAD3/SMAD4 => RORC; RORA; IL12RB1
- IL21 -> the complex of JAK3/138164896 [JAK1]/138165128 [JAK1] + IL21R/IL2RG
- IL6 -> the complex of JAK2/138164896 [JAK1]/138165128 [JAK1] + IL6R/IL6ST
- IL23A -> the complex of JAK2 + TYK2 + IL12RB1
- IL21R/IL2RG -> STAT3
- STAT3 => RORC; RORA; HIF1A; IL12RB1; IL17A; IL17F; IL21; IL22
- IL6R/IL6ST -> STAT3
- IL12RB1 -> STAT3
- CD4 --- LCK
- LCK -> ZAP70
- ZAP70 -> LAT
- LAT -> PLCG1
- LAT -> MAPK3/MAPK1; MAPK14 group; MAPK8/MAPK9/MAPK10 (indirect effect)
- PLCG1 -> D-myo-Inositol 1,4,5-trisphosphate; Diacylglycerol
- Diacylglycerol -> 138175813 [PRKCQ]/138176134 [PRKCQ]
- MAPK3/MAPK1 -> FOS (phosphorylation)
- Calcium cation -> PPP3CB group (PPP3CB, PPP3CC, PPP3CA, PPP3R1)
- PPP3CB group -> NFATC2/NFATC1/NFATC3 (dephosphorylation)
- NFATC2/NFATC1/NFATC3 => IL17A; IL17F; IL21; IL22
- the complex of HSP90AB1 group (HSP90AB1, HSP90AA1, 138152852 [HSP90A], 138165724 [HSP90A]) + AHR/138173216 [AHR] -> IL17A; IL17F; IL21; IL22 (indirect effect)
- the complex of RORC + RORA => IL17A; IL17F; IL21; IL22
- the complex of 138160395 [TRBV] + CD3E + CD3G + CD3D + CD247 --- ZAP70
- CHUK/IKBKB/IKBKG phosphorylates NFKBIB/NFKBIA
- IL4 -> the complex of JAK3/138164896 [JAK1]/138165128 [JAK1] + IL4R/IL2RG
- IL4R/IL2RG -> STAT6
- IL27/EBI3 -> the complex of JAK2/138164896 [JAK1]/138165128 [JAK1] + TYK2
- IFNG -> the complex of JAK2/138164896 [JAK1]/138165128 [JAK1] + IFNGR1/IFNGR2
- IFNGR1/IFNGR2 -> STAT1
- STAT1 => 138143075 [TBX21]
- 138143075 [TBX21] -| RUNX1
- RUNX1 => RORC
- SMAD2/SMAD3/SMAD4 => FOXP3
- IL2 -> the complex of JAK3/138164896 [JAK1]/138165128 [JAK1] + IL2RA/IL2RB/IL2RG
- Retinoate -> the complex of RARA + RXRA/RXRB/RXRG (indirect effect)
- the complex of RARA + RXRA/RXRB/RXRG => FOXP3
- IL2RA/IL2RB/IL2RG -> 138145963 [STAT5A]/138145964 [STAT5B]
- 138145963 [STAT5A]/138145964 [STAT5B] => FOXP3
- FOXP3 --- RUNX1
- FOXP3 -| RORC
- RORC => IL17A; IL17F; IL21; IL22

## Genes
- PLCG1 (138142530): phosphatidylinositol phospholipase C, gamma-1 [K01116; EC 3.1.4.11]
- NFKB1 (138165627): nuclear factor NF-kappa-B p105 subunit [K02580]
- NFKBIB (138154121): NF-kappa-B inhibitor beta [K02581]
- HSP90AB1 (138144537): molecular chaperone HtpG [K04079]
- 138152852: molecular chaperone HtpG [K04079]
- 138165724: molecular chaperone HtpG [K04079]
- HSP90AA1 (138173705): molecular chaperone HtpG [K04079]
- PPP3CB (138146394): serine/threonine-protein phosphatase 2B catalytic subunit [K04348; EC 3.1.3.16]
- PPP3CC (138152040): serine/threonine-protein phosphatase 2B catalytic subunit [K04348; EC 3.1.3.16]
- PPP3CA (138169197): serine/threonine-protein phosphatase 2B catalytic subunit [K04348; EC 3.1.3.16]
- MAPK3 (138142603): (RefSeq) mitogen-activated protein kinase 3 isoform X1 [K04371; EC 2.7.11.24]
- MAPK1 (138171419): (RefSeq) mitogen-activated protein kinase 1 [K04371; EC 2.7.11.24]
- FOS (138164434): proto-oncogene protein c-fos [K04379]
- 138171194: interleukin 1 receptor type I [K04386]
- TGFBR2 (138161713): (RefSeq) TGF-beta receptor type-2 [K04388; EC 2.7.11.30]
- MAPK8 (138145585): (RefSeq) mitogen-activated protein kinase 8 isoform X1 [K04440; EC 2.7.11.24]
- MAPK9 (138153422): (RefSeq) mitogen-activated protein kinase 9 isoform X1 [K04440; EC 2.7.11.24]
- MAPK10 (138165197): (RefSeq) mitogen-activated protein kinase 10 isoform X1 [K04440; EC 2.7.11.24]
- MAPK14 (138150120): (RefSeq) mitogen-activated protein kinase 14 isoform X1 [K04441; EC 2.7.11.24]
- MAPK13 (138150124): (RefSeq) mitogen-activated protein kinase 13 isoform X1 [K04441; EC 2.7.11.24]
- MAPK11 (138173051): (RefSeq) mitogen-activated protein kinase 11 [K04441; EC 2.7.11.24]
- MAPK12 (138173052): (RefSeq) mitogen-activated protein kinase 12 isoform X1 [K04441; EC 2.7.11.24]
- NFATC1 (138166523): nuclear factor of activated T-cells, cytoplasmic 1 [K04446]
- JAK2 (138163233): (RefSeq) tyrosine-protein kinase JAK2 isoform X1 [K04447; EC 2.7.10.2]
- CHUK (138148571): (RefSeq) inhibitor of nuclear factor kappa-B kinase subunit alpha isoform X1 [K04467; EC 2.7.11.10]
- SMAD2 (138174390): mothers against decapentaplegic homolog 2 [K04500]
- SMAD4 (138173929): mothers against decapentaplegic homolog 4 [K04501]
- IL1B (138160790): interleukin 1 beta [K04519]
- TGFBR1 (138175346): (RefSeq) TGF-beta receptor type-1 isoform X1 [K04674; EC 2.7.11.30]
- IFNG (138156419): interferon gamma [K04687]
- STAT3 (138145962): signal transducer and activator of transcription 3 [K04692]
- IL1RAP (138157649): interleukin 1 receptor accessory protein [K04723]
- NFKBIA (138156812): NF-kappa-B inhibitor alpha [K04734]
- RELA (138144857): transcription factor p65 [K04735]
- IL6R (138153681): interleukin 6 receptor [K05055]
- IL6ST (138167520): interleukin 6 signal transducer [K05060]
- IL12RB1 (138142966): interleukin 12 receptor beta-1 [K05063]
- IL2RA (138165877): interleukin 2 receptor alpha [K05068]
- IL2RB (138156712): interleukin 2 receptor beta [K05069]
- IL2RG (138177811): interleukin 2 receptor gamma [K05070]
- IL4R (138143010): interleukin 4 receptor [K05071]
- IL21R (138143020): interleukin 21 receptor [K05075]
- IFNGR1 (138153094): interferon gamma receptor 1 [K05132]
- IFNGR2 (138151446): interferon gamma receptor 2 [K05133]
- IL6 (138161797): interleukin 6 [K05405]
- IL23A (138154667): interleukin 23 subunit alpha [K05426]
- IL2 (138174507): interleukin 2 [K05429]
- IL4 (138173679): interleukin 4 [K05430]
- IL21 (138174506): interleukin 21 [K05434]
- IL22 (138156436): interleukin 22 [K05445]
- IL17A (138151711): interleukin 17A [K05489]
- IL17F (138148138): interleukin 17F [K05494]
- LCK (138146308): (RefSeq) tyrosine-protein kinase Lck [K05856; EC 2.7.10.2]
- PPP3R1 (138146829): serine/threonine-protein phosphatase 2B regulatory subunit [K06268]
- CD3D (138145061): T-cell surface glycoprotein CD3 delta chain [K06450]
- CD3E (138145000): T-cell surface glycoprotein CD3 epsilon chain [K06451]
- CD3G (138144999): T-cell surface glycoprotein CD3 gamma chain [K06452]
- CD247 (138166130): CD3Z antigen, zeta polypeptide [K06453]
- CD4 (138171975): T-cell surface glycoprotein CD4 [K06454]
- 138150025: H-2 class II histocompatibility antigen, E-U alpha chain-like [K06752]
- 138150046: class II histocompatibility antigen, M beta 1 chain [K06752]
- MTOR (138154328): (RefSeq) serine\/threonine-protein kinase mTOR [K07203; EC 2.7.11.1]
- IKBKB (138152084): (RefSeq) inhibitor of nuclear factor kappa-B kinase subunit beta isoform X1 [K07209; EC 2.7.11.10]
- IKBKG (138142668): (RefSeq) NF-kappa-B essential modulator isoform X1 [K07210]
- ZAP70 (138175743): (RefSeq) tyrosine-protein kinase ZAP-70 [K07360; EC 2.7.10.2]
- LAT (138143152): linker for activation of T cells family member 1 [K07362]
- HIF1A (138164334): hypoxia-inducible factor 1 alpha [K08268]
- RUNX1 (138151469): runt-related transcription factor 1 [K08367]
- RXRA (138147059): retinoid X receptor alpha [K08524]
- RXRB (138150051): retinoid X receptor beta [K08525]
- RXRG (138166215): retinoid X receptor gamma [K08526]
- RARA (138150785): retinoic acid receptor alpha [K08527]
- RORA (138169171): RAR-related orphan receptor alpha [K08532]
- RORC (138162651): RAR-related orphan receptor gamma [K08534]
- AHR (138165992): aryl hydrocarbon receptor [K09093]
- 138173216: aryl hydrocarbon receptor [K09093]
- 138150451: interferon regulatory factor 4 [K09445]
- IRF4 (138173546): interferon regulatory factor 4 [K09445]
- FOXP3 (138157425): forkhead box P3 [K10163]
- 138143075: T-box protein 21 [K10166]
- 138160395: T-cell receptor beta chain V region [K10785]
- 138164896: tyrosine-protein kinase JAK1-like isoform X1 [K11217; EC 2.7.10.2]
- 138165128: tyrosine-protein kinase JAK1-like [K11217; EC 2.7.10.2]
- JAK3 (138174549): (RefSeq) tyrosine-protein kinase JAK3 [K11218; EC 2.7.10.2]
- TYK2 (138157483): (RefSeq) non-receptor tyrosine-protein kinase TYK2 [K11219; EC 2.7.10.2]
- STAT1 (138147613): signal transducer and activator of transcription 1 [K11220]
- 138145963: signal transducer and activator of transcription 5A [K11223]
- 138145964: signal transducer and activator of transcription 5B [K11224]
- STAT6 (138154912): signal transducer and activator of transcription 6 [K11225]
- TGFB1 (138153908): transforming growth factor beta-1 [K13375]
- NFATC2 (138149422): nuclear factor of activated T-cells, cytoplasmic 2 [K17332]
- NFATC3 (138159386): nuclear factor of activated T-cells, cytoplasmic 3 [K17333]
- 138175813: protein kinase C theta type [K18052; EC 2.7.11.13]
- 138176134: protein kinase C theta type [K18052; EC 2.7.11.13]
- IL27 (138143143): interleukin 27 subunit alpha [K22629]
- SMAD3 (138169096): mothers against decapentaplegic homolog 3 [K23605]
- EBI3 (138160233): interleukin 27 subunit beta [K24476]
